Organism: Alishewanella jeotgali KCTC 22429. Proteins placed by automatic annotation (unreviewed entries).

Sub-pathway: XMP from IMP
Step 1 of 1: IMP dehydrogenase (EC 1.1.1.205). Genes: guaB (AJE_05446, H3ZCL6)
  IMP + NAD(+) + H2O = XMP + NADH + H(+) [RHEA:11708]

Pathway: XMP biosynthesis via de novo pathway (purine metabolism) in Alishewanella jeotgali KCTC 22429.
